A KEGG organism pathway
Organism: Acetohalobium arabaticum (Prokaryotes > Bacteria > Clostridia > Acetohalobium)
The steps and any description are KEGG's general ones. This genome's genes are matched to them by orthology.

Reaction sequence 1:
1) Pyruvate => (S)-2-Acetolactate. (S)-2-Acetolactate + CO2 <=> 2 Pyruvate (R00226, EC 2.2.1.6). Catalysed by acetolactate synthase I/II/III large subunit: Acear_0205, Acear_0636; acetolactate synthase I/III small subunit: Acear_0206, Acear_0637.
2) (S)-2-Acetolactate <=> 3-Hydroxy-3-methyl-2-oxobutanoic acid (R05071, EC 1.1.1.86). Catalysed by ketol-acid reductoisomerase: Acear_0207.
3) 3-Hydroxy-3-methyl-2-oxobutanoic acid <=> (R)-2,3-Dihydroxy-3-methylbutanoate. (R)-2,3-Dihydroxy-3-methylbutanoate + NADP+ <=> 3-Hydroxy-3-methyl-2-oxobutanoic acid + NADPH + H+ (R04440, EC 1.1.1.86). Catalysed by ketol-acid reductoisomerase: Acear_0207.
- Alternative to steps 2-3: (S)-2-Acetolactate => (R)-2,3-Dihydroxy-3-methylbutanoate. (R)-2,3-Dihydroxy-3-methylbutanoate + NADP+ <=> (S)-2-Acetolactate + NADPH + H+ (R04439, EC 1.1.1.86). Catalysed by ketol-acid reductoisomerase: Acear_0207.
4) (R)-2,3-Dihydroxy-3-methylbutanoate => 3-Methyl-2-oxobutanoic acid. (R)-2,3-Dihydroxy-3-methylbutanoate <=> 3-Methyl-2-oxobutanoic acid + H2O (R04441, EC 4.2.1.9). Catalysed by dihydroxy-acid dehydratase: Acear_0204, Acear_1923.
5) 3-Methyl-2-oxobutanoic acid => L-Valine. L-Valine + 2-Oxoglutarate <=> 3-Methyl-2-oxobutanoic acid + L-Glutamate (R01214, EC 2.6.1.42). Catalysed by branched-chain amino acid aminotransferase: Acear_1067, Acear_2307.
6) New starting compound: 2-Oxobutanoate => (S)-2-Aceto-2-hydroxybutanoate. Pyruvate + 2-Oxobutanoate <=> (S)-2-Aceto-2-hydroxybutanoate + CO2 (R08648, EC 2.2.1.6). Catalysed by acetolactate synthase I/II/III large subunit: Acear_0205, Acear_0636; acetolactate synthase I/III small subunit: Acear_0206, Acear_0637.
7) (S)-2-Aceto-2-hydroxybutanoate <=> (R)-3-Hydroxy-3-methyl-2-oxopentanoate (R05069, EC 1.1.1.86). Catalysed by ketol-acid reductoisomerase: Acear_0207.
8) (R)-3-Hydroxy-3-methyl-2-oxopentanoate <=> (R)-2,3-Dihydroxy-3-methylpentanoate. (R)-2,3-Dihydroxy-3-methylpentanoate + NADP+ <=> (R)-3-Hydroxy-3-methyl-2-oxopentanoate + NADPH + H+ (R05068, EC 1.1.1.86). Catalysed by ketol-acid reductoisomerase: Acear_0207.
9) (R)-2,3-Dihydroxy-3-methylpentanoate => (S)-3-Methyl-2-oxopentanoic acid. (R)-2,3-Dihydroxy-3-methylpentanoate <=> (S)-3-Methyl-2-oxopentanoic acid + H2O (R05070, EC 4.2.1.9). Catalysed by dihydroxy-acid dehydratase: Acear_0204, Acear_1923.
10) (S)-3-Methyl-2-oxopentanoic acid => L-Isoleucine. L-Isoleucine + 2-Oxoglutarate <=> (S)-3-Methyl-2-oxopentanoic acid + L-Glutamate (R02199, EC 2.6.1.42). Catalysed by branched-chain amino acid aminotransferase: Acear_1067, Acear_2307.

Reaction sequence 2:
1) 3-Methyl-2-oxobutanoic acid + Acetyl-CoA => alpha-Isopropylmalate. alpha-Isopropylmalate + CoA <=> Acetyl-CoA + 3-Methyl-2-oxobutanoic acid + H2O (R01213, EC 2.3.3.13). Catalysed by 2-isopropylmalate synthase: Acear_0208, Acear_0212.
2) alpha-Isopropylmalate <=> (2R,3S)-3-Isopropylmalate. alpha-Isopropylmalate <=> 2-Isopropylmaleate + H2O (R03968, EC 4.2.1.33). Catalysed by 3-isopropylmalate/(R)-2-methylmalate dehydratase large subunit: Acear_0209; 3-isopropylmalate/(R)-2-methylmalate dehydratase small subunit: Acear_0210. Then: (2R,3S)-3-Isopropylmalate <=> 2-Isopropylmaleate + H2O (R04001, EC 4.2.1.33). Catalysed by 3-isopropylmalate/(R)-2-methylmalate dehydratase large subunit: Acear_0209; 3-isopropylmalate/(R)-2-methylmalate dehydratase small subunit: Acear_0210.
3) (2R,3S)-3-Isopropylmalate => 4-Methyl-2-oxopentanoate. (2R,3S)-3-Isopropylmalate + NAD+ <=> (2S)-2-Isopropyl-3-oxosuccinate + NADH + H+ (R04426, EC 1.1.1.85). Catalysed by 3-isopropylmalate dehydrogenase: Acear_0211. Then: 4-Methyl-2-oxopentanoate + CO2 <=> (2S)-2-Isopropyl-3-oxosuccinate (R01652). Non-enzymatic.

Reaction sequence 3 (genes listed for only part of it):
1) Pyruvate => (R)-2-Methylmalate. Reaction R07399. No gene is listed for this step.
2) (R)-2-Methylmalate => 2-Methylmaleate. (R)-2-Methylmalate <=> 2-Methylmaleate + H2O (R03896, EC 4.2.1.35). Catalysed by 3-isopropylmalate/(R)-2-methylmalate dehydratase large subunit: Acear_0209; 3-isopropylmalate/(R)-2-methylmalate dehydratase small subunit: Acear_0210.
3) 2-Methylmaleate => D-erythro-3-Methylmalate. 2-Methylmaleate + H2O <=> D-erythro-3-Methylmalate (R03898, EC 4.2.1.35). Catalysed by 3-isopropylmalate/(R)-2-methylmalate dehydratase large subunit: Acear_0209; 3-isopropylmalate/(R)-2-methylmalate dehydratase small subunit: Acear_0210.
4) D-erythro-3-Methylmalate => 2-Oxobutanoate. 2-Oxobutanoate + CO2 + NADH + H+ <=> D-erythro-3-Methylmalate + NAD+ (R00994, EC 1.1.1.85). Catalysed by 3-isopropylmalate dehydrogenase: Acear_0211.

Further reactions:
- L-Leucine <=> 4-Methyl-2-oxopentanoate. L-Leucine + 2-Oxoglutarate <=> 4-Methyl-2-oxopentanoate + L-Glutamate (R01090, EC 2.6.1.42). Catalysed by branched-chain amino acid aminotransferase: Acear_1067, Acear_2307.

Name of this pathway: Valine, leucine and isoleucine biosynthesis - Acetohalobium arabaticum
KEGG pathway aar00290
Class: Metabolism > Amino acid metabolism

Modules complete in this genome:
- Valine/isoleucine biosynthesis, pyruvate => valine / 2-oxobutanoate => isoleucine (M00019)
- Leucine biosynthesis, 2-oxoisovalerate => 2-oxoisocaproate (M00432)
